Organism: Streptosporangium roseum DSM 43021. Proteins placed by automatic annotation (unreviewed entries).

Sub-pathway: glycine from L-serine
Step 1 of 1: glycine hydroxymethyltransferase (EC 2.1.2.1). Genes: glyA (Sros_1661, D2ARX3), glyA (Sros_6691, D2B3W5)
  (6R)-5,10-methylene-5,6,7,8-tetrahydrofolate + glycine + H2O = (6S)-5,6,7,8-tetrahydrofolate + L-serine [RHEA:15481]

Pathway: glycine biosynthesis (amino-acid biosynthesis) in Streptosporangium roseum DSM 43021.
